Membrane Lipid Metabolism in Intestinibacillus massiliensis type strain Marseille P3216
Subsystem of EMBL GEMs Intestinibacillus massiliensis type strain Marseille P3216, a genome-scale metabolic model of Intestinibacillus massiliensis type strain Marseille P3216. It holds 38 reactions and 13 genes.
The model file names no subsystems; reactions are grouped by the subsystem or pathway that their identifiers have in BiGG, VMH, KEGG or MetaCyc, so a group may be only a fragment of its pathway.

1. Acetyl-CoA C-acetyltransferase (ACACT1r), EC 2.3.1.9
   2 Acetyl-CoA ⇌ Acetoacetyl-CoA + Coenzyme A  (cytosol)
   Genes: WP_087065663.1 or WP_087066494.1

2. 3-hydroxyacyl-CoA dehydrogenase (acetoacetyl-CoA) (HACD1), EC 1.1.1.35
   Acetoacetyl-CoA + H+ + Nicotinamide adenine dinucleotide - reduced ⇌ (S)-3-Hydroxybutanoyl-CoA + Nicotinamide adenine dinucleotide  (cytosol)
   Genes: WP_087065662.1 or WP_087066492.1

3. 3-hydroxyacyl-CoA dehydratase (3-hydroxybutanoyl-CoA) (ECOAH1), EC 4.2.1.55
   (S)-3-Hydroxybutanoyl-CoA ⇌ Crotonoyl-CoA + H2O  (cytosol)
   Genes: WP_087065662.1 or WP_087066493.1

4. Acyl-CoA dehydrogenase (butanoyl-CoA) (ACOAD1f), EC 1.3.99.3
   Butanoyl-CoA + Flavin adenine dinucleotide oxidized ⇌ Crotonoyl-CoA + Flavin adenine dinucleotide reduced  (cytosol)
   Genes: WP_087064598.1

5. Acetyl-CoA C-acyltransferase (butanoyl-CoA) (r) (ACACT2r), EC 2.3.1.9
   Acetyl-CoA + Butanoyl-CoA ⇌ 3-Oxohexanoyl-CoA + Coenzyme A  (cytosol)
   Genes: WP_087066494.1

6. 3-hydroxyacyl-CoA dehydrogenase (3-oxohexanoyl-CoA) (HACD2), EC 1.1.1.35
   3-Oxohexanoyl-CoA + H+ + Nicotinamide adenine dinucleotide - reduced ⇌ (S)-3-Hydroxyhexanoyl-CoA + Nicotinamide adenine dinucleotide  (cytosol)
   Genes: WP_087065662.1 or WP_087066492.1

7. 3-hydroxyacyl-CoA dehydratase (3-hydroxyhexanoyl-CoA) (ECOAH2), EC 4.2.1.74
   (S)-3-Hydroxyhexanoyl-CoA ⇌ H2O + Trans-Hex-2-enoyl-CoA  (cytosol)
   Genes: WP_087064973.1 or WP_087065662.1 or WP_087066493.1

8. Acyl-CoA dehydrogenase (hexanoyl-CoA) (ACOAD2f), EC 1.3.99.3
   Flavin adenine dinucleotide oxidized + Hexanoyl-CoA (n-C6:0CoA) ⇌ Flavin adenine dinucleotide reduced + Trans-Hex-2-enoyl-CoA  (cytosol)
   Genes: WP_087064598.1

9. Acetyl-CoA C-acyltransferase (tetradecanoyl-CoA) (r) (ACACT7r), EC 2.3.1.9
   Acetyl-CoA + Tetradecanoyl-CoA (n-C14:0CoA) ⇌ 3-Oxohexadecanoyl-CoA + Coenzyme A  (cytosol)

10. 3-hydroxyacyl-CoA dehydrogenase (3-oxohexadecanoyl-CoA) (HACD7), EC 1.1.1.35
   3-Oxohexadecanoyl-CoA + H+ + Nicotinamide adenine dinucleotide - reduced ⇌ (S)-3-Hydroxyhexadecanoyl-CoA + Nicotinamide adenine dinucleotide  (cytosol)
   Genes: WP_087065662.1 or WP_087066492.1

11. 3-hydroxyacyl-CoA dehydratase (3-hydroxyhexadecanoyl-CoA) (ECOAH7), EC 4.2.1.74
   (S)-3-Hydroxyhexadecanoyl-CoA ⇌ H2O + Trans-Hexadec-2-enoyl-CoA  (cytosol)
   Genes: WP_087064973.1 or WP_087065662.1 or WP_087066493.1

12. Acyl-CoA dehydrogenase (hexadecanoyl-CoA) (ACOAD7f), EC 1.3.99.3
   Flavin adenine dinucleotide oxidized + Palmitoyl-CoA (n-C16:0CoA) ⇌ Flavin adenine dinucleotide reduced + Trans-Hexadec-2-enoyl-CoA  (cytosol)
   Genes: WP_087064598.1

13. 3-cis-2-trans-enoyl-CoA isomerase (CTECOAI7), EC 5.3.3.8
   Hexadecenoyl-CoA (n-C16:1CoA) ⇌ Trans-Hexadec-2-enoyl-CoA  (cytosol)
   Genes: WP_087066493.1

14. Acetyl-CoA carboxylase (ACCOAC), EC 6.4.1.2
   Acetyl-CoA + ATP + Bicarbonate → ADP + H+ + Malonyl-CoA + Phosphate  (cytosol)

15. Malonyl-CoA-ACP transacylase (MCOATA), EC 2.3.1.86
   Acyl carrier protein + Malonyl-CoA ⇌ Coenzyme A + Malonyl-[acyl-carrier protein]  (cytosol)
   Genes: WP_087065256.1 and WP_087066166.1

16. Beta-ketoacyl-ACP synthase (KAS14), EC 2.3.1.86
   Acetyl-ACP + H+ + Malonyl-[acyl-carrier protein] → Acyl carrier protein + Acetoacetyl-ACP + CO2  (cytosol)
   Genes: WP_087064595.1 or WP_087066162.1 or WP_087066165.1

17. Acetyl-CoA ACP transacylase (ACOATA), EC 2.3.1.86
   Acyl carrier protein + Acetyl-CoA ⇌ Acetyl-ACP + Coenzyme A  (cytosol)
   Genes: WP_087066162.1 or WP_087066165.1 or (WP_087065256.1 and WP_087066165.1)

18. Beta-ketoacyl-ACP synthase (2) (KAS15), EC 2.3.1.180
   Acetyl-CoA + H+ + Malonyl-[acyl-carrier protein] → Acetoacetyl-ACP + CO2 + Coenzyme A  (cytosol)
   Genes: WP_087066162.1 or WP_087066165.1

19. Malonyl-ACP decarboxylase (MACPD), EC 4.1.1.87
   H+ + Malonyl-[acyl-carrier protein] → Acetyl-ACP + CO2  (cytosol)
   Genes: WP_087066162.1 or WP_087066165.1

20. Acyl-CoA dehydrogenase (octanoyl-CoA) (ACOAD3f), EC 1.3.99.3
   Flavin adenine dinucleotide oxidized + Octanoyl-CoA (n-C8:0CoA) ⇌ Flavin adenine dinucleotide reduced + Trans-Oct-2-enoyl-CoA  (cytosol)
   Genes: WP_087064598.1

21. 3-hydroxyacyl-CoA dehydratase (3-hydroxyoctanoyl-CoA) (ECOAH3), EC 4.2.1.74
   (S)-3-Hydroxyoctanoyl-CoA ⇌ H2O + Trans-Oct-2-enoyl-CoA  (cytosol)
   Genes: WP_087064973.1 or WP_087065662.1 or WP_087066493.1

22. Acyl-CoA dehydrogenase (decanoyl-CoA) (ACOAD4f), EC 1.3.99.3
   Decanoyl-CoA (n-C10:0CoA) + Flavin adenine dinucleotide oxidized ⇌ Trans-Dec-2-enoyl-CoA + Flavin adenine dinucleotide reduced  (cytosol)
   Genes: WP_087064598.1

23. 3-hydroxyacyl-CoA dehydratase (3-hydroxydecanoyl-CoA) (ECOAH4), EC 4.2.1.74
   (S)-3-Hydroxydecanoyl-CoA ⇌ Trans-Dec-2-enoyl-CoA + H2O  (cytosol)
   Genes: WP_087064973.1 or WP_087065662.1 or WP_087066493.1

24. Acyl-CoA dehydrogenase (dodecanoyl-CoA) (ACOAD5f), EC 1.3.99.3
   Dodecanoyl-CoA (n-C12:0CoA) + Flavin adenine dinucleotide oxidized → Trans-Dodec-2-enoyl-CoA + Flavin adenine dinucleotide reduced  (cytosol)
   Genes: WP_087064598.1

25. 3-hydroxyacyl-CoA dehydratase (3-hydroxydodecanoyl-CoA) (ECOAH5), EC 4.2.1.74
   (S)-3-Hydroxydodecanoyl-CoA ⇌ Trans-Dodec-2-enoyl-CoA + H2O  (cytosol)
   Genes: WP_087065662.1 or WP_087066493.1

26. Acyl-CoA dehydrogenase (tetradecanoyl-CoA) (ACOAD6f), EC 1.3.99.3
   Flavin adenine dinucleotide oxidized + Tetradecanoyl-CoA (n-C14:0CoA) ⇌ Flavin adenine dinucleotide reduced + Trans-Tetradec-2-enoyl-CoA  (cytosol)
   Genes: WP_087064598.1

27. 3-cis-2-trans-enoyl-CoA isomerase (CTECOAI6), EC 5.3.3.8
   Tetradecenoyl-CoA (n-C14:1CoA) ⇌ Trans-Tetradec-2-enoyl-CoA  (cytosol)
   Genes: WP_087066493.1

28. 3-hydroxyacyl-CoA dehydratase (3-hydroxytetradecanoyl-CoA) (ECOAH6), EC 4.2.1.74
   (S)-3-Hydroxytetradecanoyl-CoA ⇌ H2O + Trans-Tetradec-2-enoyl-CoA  (cytosol)
   Genes: WP_087064973.1 or WP_087065662.1 or WP_087066493.1

29. Acyl-CoA dehydrogenase (octadecanoyl-CoA) (ACOAD8f)
   Flavin adenine dinucleotide oxidized + Stearoyl-CoA (n-C18:0CoA) ⇌ Flavin adenine dinucleotide reduced + Trans-Octadec-2-enoyl-CoA  (cytosol)
   Genes: WP_087064598.1

30. 3-cis-2-trans-enoyl-CoA isomerase (CTECOAI8), EC 5.3.3.8
   Octadecenoyl-CoA (n-C18:1CoA) ⇌ Trans-Octadec-2-enoyl-CoA  (cytosol)
   Genes: WP_087066493.1

31. 3-hydroxyacyl-CoA dehydratase (3-hydroxyoctadecanoyl-CoA) (ECOAH8), EC 4.2.1.134
   (S)-3-Hydroxyoctadecanoyl-CoA ⇌ H2O + Trans-Octadec-2-enoyl-CoA  (cytosol)
   Genes: WP_087066493.1

32. 3-hydroxyacyl-CoA dehydrogenase (3-oxooctanoyl-CoA) (HACD3), EC 1.1.1.35
   3-Oxooctanoyl-CoA + H+ + Nicotinamide adenine dinucleotide - reduced ⇌ (S)-3-Hydroxyoctanoyl-CoA + Nicotinamide adenine dinucleotide  (cytosol)
   Genes: WP_087065662.1 or WP_087066492.1

33. 3-hydroxyacyl-CoA dehydrogenase (3-oxodecanoyl-CoA) (HACD4), EC 1.1.1.35
   3-Oxodecanoyl-CoA + H+ + Nicotinamide adenine dinucleotide - reduced ⇌ (S)-3-Hydroxydecanoyl-CoA + Nicotinamide adenine dinucleotide  (cytosol)
   Genes: WP_087065662.1 or WP_087066492.1

34. 3-hydroxyacyl-CoA dehydrogenase (3-oxododecanoyl-CoA) (HACD5), EC 1.1.1.35
   3-Oxododecanoyl-CoA + H+ + Nicotinamide adenine dinucleotide - reduced ⇌ (S)-3-Hydroxydodecanoyl-CoA + Nicotinamide adenine dinucleotide  (cytosol)
   Genes: WP_087065662.1 or WP_087066492.1

35. 3-hydroxyacyl-CoA dehydrogenase (3-oxotetradecanoyl-CoA) (HACD6), EC 1.1.1.35
   3-Oxotetradecanoyl-CoA + H+ + Nicotinamide adenine dinucleotide - reduced ⇌ (S)-3-Hydroxytetradecanoyl-CoA + Nicotinamide adenine dinucleotide  (cytosol)
   Genes: WP_087065662.1 or WP_087066492.1

36. 3-hydroxyacyl-CoA dehydrogenase (3-oxooctadecanoyl-CoA), peroxisomal (HACD8), EC 1.1.1.35
   3-Oxooctadecanoyl-CoA + H+ + Nicotinamide adenine dinucleotide - reduced ⇌ (S)-3-Hydroxyoctadecanoyl-CoA + Nicotinamide adenine dinucleotide  (cytosol)
   Genes: WP_087066492.1

37. CDP-Diacylglycerol pyrophostatase (Ecoli) (CDAPPA_EC)
   H2O + 0.02 CDPdiacylglycerol (E coli) → CMP + 2 H+ + 0.02 Phosphatidate (E.coli)  (cytosol)

38. CDP-Diacylglycerol synthetase (Ecoli) (DASYN_EC)
   CTP + H+ + 0.02 Phosphatidate (E.coli) ⇌ Diphosphate + 0.02 CDPdiacylglycerol (E coli)  (cytosol)
   Genes: WP_087065790.1

Genes: WP_087065663.1, WP_087066494.1, WP_087064598.1, WP_087066162.1, WP_087066165.1, WP_087065256.1, WP_087066493.1, WP_087065790.1, WP_087065662.1, WP_087064973.1, WP_087066492.1, WP_087064595.1, WP_087066166.1